# Csa01g007530 targets

Organism: Camelina sativa
Source: PlantRegMap
Method: promoter motif matches that lie in conserved elements or pass the FunTFBS conservation filter

Targets with a functional binding site (FunTFBS) (109):
Csa00799s020, Csa01g014110, Csa01g014130, Csa02g005140, Csa02g005680, Csa02g022870, Csa02g044750, Csa02g065830, Csa02g074140, Csa03g006340, Csa03g013530, Csa03g013770, Csa03g024820, Csa03g038980, Csa03g059960, Csa03g061870, Csa04g016640, Csa04g046820, Csa04g050550, Csa04g062530, Csa04g066000, Csa05g003890, Csa05g079940, Csa05g093800, Csa06g001500,
Csa06g026010, Csa06g026020, Csa06g044590, Csa07g005420, Csa07g010970, Csa07g019620, Csa07g026510, Csa07g030360, Csa07g055080, Csa07g063560, Csa08g052530, Csa08g055060, Csa08g058500, Csa08g058510, Csa09g020000, Csa09g090430, Csa09g093920, Csa10g006750, Csa10g007060, Csa10g010320, Csa10g013120, Csa10g038650, Csa11g011130, Csa11g035410, Csa11g073670,
Csa11g077030, Csa11g083430, Csa11g093930, Csa12g011370, Csa12g037050, Csa12g076300, Csa13g001240, Csa13g001960, Csa13g006850, Csa13g031530, Csa13g057370, Csa14g006250, Csa14g007510, Csa14g026710, Csa14g032050, Csa14g032910, Csa14g038200, Csa14g051220, Csa14g053120, Csa15g006530, Csa15g009690, Csa15g012670, Csa15g023470, Csa15g024620, Csa15g026730,
Csa15g049930, Csa15g052680, Csa16g009700, Csa16g014920, Csa16g016480, Csa16g026690, Csa16g037820, Csa16g038490, Csa16g038500, Csa16g051750, Csa16g055880, Csa16g056190, Csa17g037910, Csa17g042880, Csa17g048690, Csa17g060900, Csa18g005300, Csa18g005890, Csa18g011150, Csa18g021980, Csa18g022560, Csa18g022570, Csa18g033310, Csa19g011210, Csa19g013470,
Csa19g016500, Csa19g021830, Csa19g025170, Csa19g029430, Csa19g046120, Csa19g057800, Csa20g005090, Csa20g073350, Csa20g078220
